L-valine biosynthesis in Thermobrachium celere DSM 8682

Class: Amino-acid biosynthesis. Proteins placed by automatic annotation (unreviewed entries).

Sub-pathway: L-valine from pyruvate
Step 4 of 4: branched-chain-amino-acid transaminase (EC 2.6.1.42). Genes: TCEL_02099 (R7RUB7)
  L-valine + 2-oxoglutarate = 3-methyl-2-oxobutanoate + L-glutamate [RHEA:24813]
  L-isoleucine + 2-oxoglutarate = (S)-3-methyl-2-oxopentanoate + L-glutamate [RHEA:24801]
  L-leucine + 2-oxoglutarate = 4-methyl-2-oxopentanoate + L-glutamate [RHEA:18321]
